DTDP-L-rhamnose biosynthesis in Cohnella endophytica

Class: Carbohydrate biosynthesis. Proteins placed by automatic annotation (unreviewed entries).

Member: dTDP-4-dehydrorhamnose 3,5-epimerase (EC 5.1.3.13). Genes: rfbC (D7Z26_23290, A0A494XFG2)
  dTDP-4-dehydro-6-deoxy-alpha-D-glucose = dTDP-4-dehydro-beta-L-rhamnose [RHEA:16969]
Other members. Genes: D7Z26_23325 (A0A494XB37)
